Pathway: Peroxisome - Candidatus Pelagisphaera phototrophica
KEGG pathway ppht04146
Organism: Candidatus Pelagisphaera phototrophica (Prokaryotes > Bacteria > Verrucomicrobiota > Pelagisphaera)
The steps and any description are KEGG's general ones. This genome's genes are matched to them by orthology.
Class: Cellular Processes > Transport and catabolism

## Genes
  GA004_00605: long-chain fatty acid--CoA ligase [K01897; EC 6.2.1.3]
  GA004_15750: alanine--glyoxylate aminotransferase family protein [K00830; EC 2.6.1.44, 2.6.1.45, 2.6.1.51]
  GA004_17350: NADP-dependent isocitrate dehydrogenase [K00031; EC 1.1.1.42]
  GA004_07980: superoxide dismutase [K04564; EC 1.15.1.1]
